One subsystem of EMBL GEMs Clostridium taeniosporum 1 k, a genome-scale metabolic model of Clostridium taeniosporum 1 k: 4 reactions and 3 genes.
The model file names no subsystems; reactions are grouped by the subsystem or pathway that their identifiers have in BiGG, VMH, KEGG or MetaCyc, so a group may be only a fragment of its pathway.

1. Carboxyspermidine dehydrogenase, EC 1.5.1.43
   L-Aspartate 4-semialdehyde + H+ + Nicotinamide adenine dinucleotide phosphate - reduced + Putrescine → H2O + Nicotinamide adenine dinucleotide phosphate + Carboxyspermidine  (cytosol)
   Genes: WP_069679211.1

2. Carboxynorspermidine decarboxylase, EC 4.1.1.96
   H+ + Carboxyspermidine → CO2 + Spermidine  (cytosol)
   Genes: WP_069679212.1

3. Pyridoxal-5-phosphate synthase
   Glyceraldehyde 3-phosphate + L-Glutamine + Alpha-D-Ribose 5-phosphate → L-Glutamate + H+ + 3 H2O + Phosphate + Pyridoxal 5'-phosphate  (cytosol)

4. Ornithine transacetylase, EC 2.3.1.35
   N2-Acetyl-L-ornithine + L-Glutamate ⇌ N-Acetyl-L-glutamate + Ornithine  (cytosol)
   Genes: WP_069680352.1

Subsystem: Amino Acid Metabolism